Organism: Talaromyces marneffei ATCC 18224. Proteins placed by automatic annotation (unreviewed entries).

Sub-pathway: GMP from XMP (L-Gln route)
Step 1 of 1: GMP synthase (glutamine-hydrolyzing) (EC 6.3.5.2). Genes: PMAA_098940 (B6QIV9)
  XMP + L-glutamine + ATP + H2O = GMP + L-glutamate + AMP + diphosphate + 2 H(+) [RHEA:11680]

Pathway: GMP biosynthesis (purine metabolism) in Talaromyces marneffei ATCC 18224.
